AMP biosynthesis via de novo pathway in Litoreibacter arenae DSM 19593

Class: Purine metabolism. Proteins placed by automatic annotation (unreviewed entries).

Sub-pathway: AMP from IMP
Step 1 of 2: adenylosuccinate synthase (EC 6.3.4.4). Genes: purA (thalar_01370, S9S1E2)
  IMP + L-aspartate + GTP = N(6)-(1,2-dicarboxyethyl)-AMP + GDP + phosphate + 2 H(+) [RHEA:15753]
Step 2 of 2: adenylosuccinate lyase (EC 4.3.2.2). Genes: thalar_01307 (S9QEW9)
  (2S)-2-[5-amino-1-(5-phospho-beta-D-ribosyl)imidazole-4-carboxamido]succinate = 5-amino-1-(5-phospho-beta-D-ribosyl)imidazole-4-carboxamide + fumarate [RHEA:23920]
  N(6)-(1,2-dicarboxyethyl)-AMP = fumarate + AMP [RHEA:16853]
